A KEGG organism pathway
Organism: Paracoccus mutanolyticus (Prokaryotes > Bacteria > Alphaproteobacteria > Paracoccus)
Derived from the reference map by orthology, which does not show that the pathway is active here.
Only part of this genome's gene assignments is listed here.

Reaction sequence 1:
1) Chorismate <=> Prephenate (R01715, EC 5.4.99.5). Catalysed by chorismate mutase: DPM13_11135.
2) Prephenate => Phenylpyruvate. Prephenate <=> Phenylpyruvate + H2O + CO2 (R01373, EC 4.2.1.51). Catalysed by prephenate dehydratase: DPM13_00850.
3) Phenylpyruvate <=> L-Phenylalanine. L-Phenylalanine + 2-Oxoglutarate <=> Phenylpyruvate + L-Glutamate (R00694, EC 2.6.1.1, 2.6.1.9). Catalysed by aspartate aminotransferase: DPM13_18890; aspartate aminotransferase: DPM13_10935; histidinol-phosphate aminotransferase: DPM13_16605.

Further reactions:
  Phosphoenolpyruvate + D-Erythrose 4-phosphate => 2-Dehydro-3-deoxy-D-arabino-heptonate 7-phosphate. Phosphoenolpyruvate + D-Erythrose 4-phosphate + H2O <=> 2-Dehydro-3-deoxy-D-arabino-heptonate 7-phosphate + Orthophosphate (R01826, EC 2.5.1.54). Catalysed by 3-deoxy-7-phosphoheptulonate synthase: DPM13_18080.
  3-Dehydroquinate <=> 3-Dehydroshikimate. 3-Dehydroquinate <=> 3-Dehydroshikimate + H2O (R03084, EC 4.2.1.10). Catalysed by 3-dehydroquinate dehydratase II: DPM13_08185.
  3-Dehydroshikimate <=> Shikimate. Shikimate + NADP+ <=> 3-Dehydroshikimate + NADPH + H+ (R02413, EC 1.1.1.25). Catalysed by shikimate dehydrogenase: DPM13_07735.
  Shikimate => Shikimate 3-phosphate. ATP + Shikimate <=> ADP + Shikimate 3-phosphate (R02412, EC 2.7.1.71). Catalysed by shikimate kinase: DPM13_18245.
  Chorismate => Anthranilate. Chorismate + Ammonia <=> Anthranilate + Pyruvate + H2O (R00985, EC 4.1.3.27). Catalysed by anthranilate synthase component II: DPM13_13940.
  Chorismate => Anthranilate. Chorismate + L-Glutamine <=> Anthranilate + Pyruvate + L-Glutamate (R00986, EC 4.1.3.27). Catalysed by anthranilate synthase component II: DPM13_13940.
  N-(5-Phospho-D-ribosyl)anthranilate <=> 1-(2-Carboxyphenylamino)-1-deoxy-D-ribulose 5-phosphate (R03509, EC 5.3.1.24). Catalysed by phosphoribosylanthranilate isomerase: DPM13_00070.
  1-(2-Carboxyphenylamino)-1-deoxy-D-ribulose 5-phosphate <=> Indoleglycerol phosphate. 1-(2-Carboxyphenylamino)-1-deoxy-D-ribulose 5-phosphate <=> Indoleglycerol phosphate + CO2 + H2O (R03508, EC 4.1.1.48). Catalysed by indole-3-glycerol phosphate synthase: DPM13_13925.
  Indoleglycerol phosphate <=> L-Tryptophan. L-Serine + Indoleglycerol phosphate <=> L-Tryptophan + D-Glyceraldehyde 3-phosphate + H2O (R02722, EC 4.2.1.20). Catalysed by tryptophan synthase alpha chain: DPM13_06670.
  Prephenate <=> 3-(4-Hydroxyphenyl)pyruvate. Prephenate + NAD+ <=> 3-(4-Hydroxyphenyl)pyruvate + CO2 + NADH + H+ (R01728, EC 1.3.1.12). Catalysed by cyclohexadieny/prephenate dehydrogenase: DPM13_16610.
  3-(4-Hydroxyphenyl)pyruvate <=> L-Tyrosine. L-Tyrosine + 2-Oxoglutarate <=> 3-(4-Hydroxyphenyl)pyruvate + L-Glutamate (R00734, EC 2.6.1.1, 2.6.1.9). Catalysed by aspartate aminotransferase: DPM13_18890; aspartate aminotransferase: DPM13_10935; histidinol-phosphate aminotransferase: DPM13_16605.
  L-Arogenate => L-Tyrosine. L-Arogenate + NAD+ <=> L-Tyrosine + CO2 + NADH + H+ (R00732, EC 1.3.1.43). Catalysed by cyclohexadieny/prephenate dehydrogenase: DPM13_16610.
  L-Arogenate => L-Phenylalanine. L-Arogenate <=> L-Phenylalanine + H2O + CO2 (R00691, EC 4.2.1.51). Catalysed by prephenate dehydratase: DPM13_00850.
  Indoleglycerol phosphate <=> Indole. Indoleglycerol phosphate <=> Indole + D-Glyceraldehyde 3-phosphate (R02340, EC 4.2.1.20). Catalysed by tryptophan synthase alpha chain: DPM13_06670.
  Indole => L-Tryptophan. L-Serine + Indole <=> L-Tryptophan + H2O (R00674, EC 4.2.1.20). Catalysed by tryptophan synthase alpha chain: DPM13_06670.

Name of this pathway: Phenylalanine, tyrosine and tryptophan biosynthesis - Paracoccus mutanolyticus
KEGG pathway pmut00400
Class: Metabolism > Amino acid metabolism
